Biotin biosynthesis in Pseudarthrobacter enclensis

Class: Cofactor biosynthesis. Proteins placed by automatic annotation (unreviewed entries).

Sub-pathway: biotin from 7,8-diaminononanoate
Step 2 of 2: biotin synthase (EC 2.8.1.6). Genes: bioB (AS031_17795, A0A0V8I6M5)
  (4R,5S)-dethiobiotin + (sulfur carrier)-SH + 2 reduced [2Fe-2S]-[ferredoxin] + 2 S-adenosyl-L-methionine = (sulfur carrier)-H + biotin + 2 5'-deoxyadenosine + 2 L-methionine + 2 oxidized [2Fe-2S]-[ferredoxin] [RHEA:22060]
